Organism: Pseudacidovorax intermedius. Proteins placed by automatic annotation (unreviewed entries).

Sub-pathway: 7,8-dihydrofolate from 2-amino-4-hydroxy-6-hydroxymethyl-7,8-dihydropteridine diphosphate and 4-aminobenzoate
Step 1 of 2: dihydropteroate synthase (EC 2.5.1.15). Genes: NS331_08165 (A0A147H0L7), DFR41_109182 (A0A370F989)
  (7,8-dihydropterin-6-yl)methyl diphosphate + 4-aminobenzoate = 7,8-dihydropteroate + diphosphate [RHEA:19949]
Step 2 of 2: tetrahydrofolate synthase (EC 6.3.2.17); dihydrofolate synthase (EC 6.3.2.12). Genes: NS331_22925 (A0A147GM05), DFR41_102522 (A0A370FK05)
  (6S)-5,6,7,8-tetrahydrofolyl-(gamma-L-Glu)(n) + L-glutamate + ATP = (6S)-5,6,7,8-tetrahydrofolyl-(gamma-L-Glu)(n+1) + ADP + phosphate + H(+) [RHEA:10580]
  7,8-dihydropteroate + L-glutamate + ATP = 7,8-dihydrofolate + ADP + phosphate + H(+) [RHEA:23584]
  10-formyltetrahydrofolyl-(gamma-L-Glu)(n) + L-glutamate + ATP = 10-formyltetrahydrofolyl-(gamma-L-Glu)(n+1) + ADP + phosphate + H(+) [RHEA:51904]
  (6R)-5,10-methylenetetrahydrofolyl-(gamma-L-Glu)(n) + L-glutamate + ATP = (6R)-5,10-methylenetetrahydrofolyl-(gamma-L-Glu)(n+1) + ADP + phosphate + H(+) [RHEA:51912]

Sub-pathway: 5,6,7,8-tetrahydrofolate from 7,8-dihydrofolate
Step 1 of 1: dihydrofolate reductase (EC 1.5.1.3). Genes: NS331_08895 (A0A147H037), DFR41_108185 (A0A370FFB3)
  (6S)-5,6,7,8-tetrahydrofolate + NADP(+) = 7,8-dihydrofolate + NADPH + H(+) [RHEA:15009]

Not placed at a step:
Other members. Genes: NS331_00400 (A0A147HCK8), DFR41_10335 (A0A370FJA2)

Pathway: tetrahydrofolate biosynthesis (cofactor biosynthesis) in Pseudacidovorax intermedius.
